Fatty acid oxidation in Bacillus subtilis ERR2221132
Subsystem of AGORA2 Bacillus subtilis ERR2221132, a genome-scale metabolic model of Bacillus subtilis ERR2221132, version 2.01. It holds 8 reactions and 11 genes.

- Acetyl-CoA + Butanoyl-CoA <=> 3-Oxohexanoyl-CoA + CoA in the cytosol. acetyl-CoA C-acyltransferase (butanoyl-CoA) (r) (EC 2.3.1.16), encoded by ERR2221132.contigs.RAST.CDS.3051 or (ERR2221132.contigs.RAST.CDS.3976 or ERR2221132.contigs.RAST.CDS.1057) or (ERR2221132.contigs.RAST.CDS.1057 or ERR2221132.contigs.RAST.CDS.3976).
- Acetyl-CoA + Hexanoyl-CoA (n-C6:0CoA) <=> 3-Oxooctanoyl-CoA + CoA in the cytosol. acetyl-CoA C-acyltransferase (hexanoyl-CoA) (r) (EC 2.3.1.16), encoded by ERR2221132.contigs.RAST.CDS.3051 or (ERR2221132.contigs.RAST.CDS.1057 or ERR2221132.contigs.RAST.CDS.3976).
- Acetyl-CoA + Octanoyl-CoA (n-C8:0CoA) <=> 3-Oxodecanoyl-CoA + CoA in the cytosol. acetyl-CoA C-acyltransferase (octanoyl-CoA) (r) (EC 2.3.1.16), encoded by ERR2221132.contigs.RAST.CDS.3051 or (ERR2221132.contigs.RAST.CDS.3976 or ERR2221132.contigs.RAST.CDS.1057).
- Acetyl-CoA + Decanoyl-CoA (n-C10:0CoA) <=> 3-Oxododecanoyl-CoA + CoA in the cytosol. acetyl-CoA C-acyltransferase (decanoyl-CoA) (r) (EC 2.3.1.16), encoded by ERR2221132.contigs.RAST.CDS.3051 or (ERR2221132.contigs.RAST.CDS.1057 or ERR2221132.contigs.RAST.CDS.3976).
- Acetyl-CoA + Dodecanoyl-CoA (n-C12:0CoA) <=> 3-Oxotetradecanoyl-CoA + CoA in the cytosol. acetyl-CoA C-acyltransferase (dodecanoyl-CoA) (r) (EC 2.3.1.16), encoded by ERR2221132.contigs.RAST.CDS.3051 or (ERR2221132.contigs.RAST.CDS.3976 or ERR2221132.contigs.RAST.CDS.1057).
- Acetyl-CoA + Tetradecanoyl-CoA (n-C14:0CoA) <=> 3-oxopalmitoyl-CoA(4-) + CoA in the cytosol. acetyl-CoA C-acyltransferase (tetradecanoyl-CoA) (r) (EC 2.3.1.16), encoded by ERR2221132.contigs.RAST.CDS.3051 or (ERR2221132.contigs.RAST.CDS.1057 or ERR2221132.contigs.RAST.CDS.3976).
- acyl carrier protein + Acetyl-CoA <=> Acetyl-ACP + CoA in the cytosol. Acetyl Coenzyme A Acp Transacylase (EC 2.3.1.38), encoded by ERR2221132.contigs.RAST.CDS.961 and ERR2221132.contigs.RAST.CDS.960.
- acyl carrier protein + Malonyl-CoA <=> CoA + Malonyl-[acyl-carrier protein] in the cytosol. Malonyl Coenzyme A-Acp Transacylase (EC 2.3.1.85), encoded by ERR2221132.contigs.RAST.CDS.2079 or ERR2221132.contigs.RAST.CDS.1430 or ERR2221132.contigs.RAST.CDS.1431 or ERR2221132.contigs.RAST.CDS.2080 or ERR2221132.contigs.RAST.CDS.2078 or ERR2221132.contigs.RAST.CDS.1951.